RNA biosynthesis > RNA polymerase II-dependent transcription > transcription initiation > TFIIh basal transcription factor complex > CAK kinase module
Tripterygium wilfordii, MapMan bin assignment (PLAZA 5.0)

Identifier: 15.3.3.5.2
Parent bin: RNA biosynthesis > RNA polymerase II-dependent transcription > transcription initiation > TFIIh basal transcription factor complex
Child terms with annotated genes: RNA biosynthesis > RNA polymerase II-dependent transcription > transcription initiation > TFIIh basal transcription factor complex > CAK kinase module > cyclin component (1); RNA biosynthesis > RNA polymerase II-dependent transcription > transcription initiation > TFIIh basal transcription factor complex > CAK kinase module > cyclin-dependent kinase component (2); RNA biosynthesis > RNA polymerase II-dependent transcription > transcription initiation > TFIIh basal transcription factor complex > CAK kinase module > scaffolding component TFB3 (2)

RNA biosynthesis > RNA polymerase II-dependent transcription > transcription initiation > TFIIh basal transcription factor complex > CAK kinase module > cyclin component (1):
- TWI18G0619

RNA biosynthesis > RNA polymerase II-dependent transcription > transcription initiation > TFIIh basal transcription factor complex > CAK kinase module > cyclin-dependent kinase component (2):
TWI15G1070, TWI60G0025

RNA biosynthesis > RNA polymerase II-dependent transcription > transcription initiation > TFIIh basal transcription factor complex > CAK kinase module > scaffolding component TFB3 (2):
TWI34G1522, TWI63G0575
